# Butanoate metabolism - Corynebacterium argentoratense
KEGG pathway caz00650
Organism: Corynebacterium argentoratense (Prokaryotes > Bacteria > Actinomycetota > Corynebacterium)
The steps and any description are KEGG's general ones. This genome's genes are matched to them by orthology.
Class: Metabolism > Carbohydrate metabolism

[GABA (gamma-Aminobutyrate) shunt (module M00027, partly present)]
1. L-Glutamate => 4-Aminobutanoate. Reaction R00261. No gene is listed for this step.
2. 4-Aminobutanoate <=> Succinate semialdehyde. 4-Aminobutanoate + 2-Oxoglutarate <=> Succinate semialdehyde + L-Glutamate (R01648, EC 2.6.1.19). Catalysed by 4-aminobutyrate aminotransferase / (S)-3-amino-2-methylpropionate transaminase / 5-aminovalerate transaminase: CARG_06980.
3. Succinate semialdehyde => Succinate. Succinate semialdehyde + NAD+ + H2O <=> Succinate + NADH + H+ (R00713, EC 1.2.1.16). Catalysed by succinate-semialdehyde dehydrogenase / glutarate-semialdehyde dehydrogenase: CARG_06985. Alternatively: Succinate semialdehyde + NADP+ + H2O <=> Succinate + NADPH + H+ (R00714, EC 1.2.1.16, 1.2.1.79). Catalysed by succinate-semialdehyde dehydrogenase / glutarate-semialdehyde dehydrogenase: CARG_06985.

[Further reactions]
Acetyl-CoA <=> Acetoacetyl-CoA. 2 Acetyl-CoA <=> CoA + Acetoacetyl-CoA (R00238, EC 2.3.1.9). Catalysed by acetyl-CoA C-acetyltransferase: CARG_08375.
Acetoacetate <=> Acetoacetyl-CoA. Succinyl-CoA + Acetoacetate <=> Succinate + Acetoacetyl-CoA (R00410, EC 2.8.3.5). Catalysed by 3-oxoacid CoA-transferase subunit A: CARG_06530; 3-oxoacid CoA-transferase subunit B: CARG_06535.
Succinate <=> Fumarate. Quinone + Succinate <=> Hydroquinone + Fumarate (R02164, EC 1.3.5.1). Catalysed by succinate dehydrogenase flavoprotein subunit: sdhA (CARG_00805); succinate dehydrogenase iron-sulfur subunit: CARG_00810; succinate dehydrogenase cytochrome b subunit: CARG_00800.
Pyruvate => (S)-2-Acetolactate. (S)-2-Acetolactate + CO2 <=> 2 Pyruvate (R00226, EC 2.2.1.6). Catalysed by acetolactate synthase I/II/III large subunit: CARG_04025; acetolactate synthase I/III small subunit: CARG_04030.
Butanal => Butanoyl-CoA. Butanal + CoA + NAD+ <=> Butanoyl-CoA + NADH + H+ (R01172, EC 1.2.1.10). Catalysed by acetaldehyde dehydrogenase: CARG_03200.
Crotonoyl-CoA <=> (S)-3-Hydroxybutanoyl-CoA. (S)-3-Hydroxybutanoyl-CoA <=> Crotonoyl-CoA + H2O (R03026, EC 4.2.1.150, 4.2.1.17). Catalysed by enoyl-CoA hydratase: CARG_08380; short-chain-enoyl-CoA hydratase: CARG_06510.
(S)-3-Hydroxybutanoyl-CoA <=> Acetoacetyl-CoA. (S)-3-Hydroxybutanoyl-CoA + NADP+ <=> Acetoacetyl-CoA + NADPH + H+ (R01976, EC 1.1.1.157). Catalysed by 3-hydroxybutyryl-CoA dehydrogenase: CARG_06505.
Succinyl-CoA <=> Succinate. Succinyl-CoA + Acetate <=> Acetyl-CoA + Succinate (R10343, EC 2.8.3.18). Catalysed by succinyl-CoA:acetate CoA-transferase: CARG_08365.
